Organism: Pantoea wallisii. Proteins placed by automatic annotation (unreviewed entries).

Member: L-rhamnose mutarotase (EC 5.1.3.32). Genes: rhaM (HA48_09050, A0A1X1DAK9)
  alpha-L-rhamnose = beta-L-rhamnose [RHEA:25584]

Pathway: L-rhamnose metabolism (carbohydrate metabolism) in Pantoea wallisii.
